Citrate cycle (TCA cycle) - Microbacterium plantarum
KEGG pathway mpln00020
Organism: Microbacterium plantarum (Prokaryotes > Bacteria > Actinomycetota > Microbacterium)
Projected from a reference pathway through KEGG orthologs, so not all of it need apply to this organism.
Only part of this genome's gene assignments is listed here.
Class: Metabolism > Carbohydrate metabolism

Citrate cycle, second carbon oxidation, 2-oxoglutarate => oxaloacetate (module M00011, complete in this genome)
1) 2-Oxoglutarate + Enzyme N6-(lipoyl)lysine => [Dihydrolipoyllysine-residue succinyltransferase] S-succinyldihydrolipoyllysine. Reaction R00621 then R03316 or R01700.
2) [Dihydrolipoyllysine-residue succinyltransferase] S-succinyldihydrolipoyllysine <=> Succinyl-CoA + Enzyme N6-(dihydrolipoyl)lysine. Reaction R02570.
3) Enzyme N6-(dihydrolipoyl)lysine <=> Enzyme N6-(lipoyl)lysine. Enzyme N6-(dihydrolipoyl)lysine + NAD+ <=> Enzyme N6-(lipoyl)lysine + NADH + H+ (R07618, EC 1.8.1.4). Catalysed by dihydrolipoyl dehydrogenase: lpdA (VC184_05275), lpdA (VC184_06035).
4) Succinyl-CoA <=> Succinate. ATP + Succinate + CoA <=> ADP + Orthophosphate + Succinyl-CoA (R00405, EC 6.2.1.5). Catalysed by succinyl-CoA synthetase alpha subunit: sucD (VC184_12755); succinyl-CoA synthetase beta subunit: sucC (VC184_12760).
5) Succinate <=> Fumarate. Quinone + Succinate <=> Hydroquinone + Fumarate (R02164, EC 1.3.5.1). Catalysed by succinate dehydrogenase flavoprotein subunit: sdhA (VC184_12385); succinate dehydrogenase cytochrome b subunit: sdhC (VC184_12375).
6) Fumarate <=> (S)-Malate. (S)-Malate <=> Fumarate + H2O (R01082, EC 4.2.1.2). Catalysed by fumarate hydratase, class II: VC184_08585.
7) (S)-Malate => Oxaloacetate. (S)-Malate + NAD+ <=> Oxaloacetate + NADH + H+ (R00342, EC 1.1.1.37). Catalysed by malate dehydrogenase: VC184_01360. Alternatively: (S)-Malate + Quinone <=> Oxaloacetate + Hydroquinone (R00361, EC 1.1.5.4). Catalysed by malate dehydrogenase (quinone): VC184_10770.

Citrate cycle, first carbon oxidation, oxaloacetate => 2-oxoglutarate (module M00010, complete in this genome)
1) Oxaloacetate + Acetyl-CoA <=> Citrate. Citrate + CoA <=> Acetyl-CoA + H2O + Oxaloacetate (R00351, EC 2.3.3.5). Catalysed by 2-methylcitrate synthase: VC184_02225.
2) Citrate <=> Isocitrate. Citrate <=> cis-Aconitate + H2O (R01325, EC 4.2.1.3). Catalysed by aconitate hydratase A / 2-methylisocitrate dehydratase: acnA (VC184_06120). Then: Isocitrate <=> cis-Aconitate + H2O (R01900, EC 4.2.1.3). Catalysed by aconitate hydratase A / 2-methylisocitrate dehydratase: acnA. Alternatively: Citrate <=> Isocitrate (R01324, EC 4.2.1.3). Catalysed by aconitate hydratase A / 2-methylisocitrate dehydratase: acnA.
3) Isocitrate => 2-Oxoglutarate. Isocitrate + NADP+ <=> Oxalosuccinate + NADPH + H+ (R01899, EC 1.1.1.42). Catalysed by isocitrate dehydrogenase: VC184_12605. Then: Oxalosuccinate <=> 2-Oxoglutarate + CO2 (R00268, EC 1.1.1.42). Catalysed by isocitrate dehydrogenase: VC184_12605. Alternatively: Isocitrate + NADP+ <=> 2-Oxoglutarate + CO2 + NADPH + H+ (R00267, EC 1.1.1.42). Catalysed by isocitrate dehydrogenase: VC184_12605.

Pyruvate oxidation, pyruvate => acetyl-CoA (module M00307, complete in this genome)
1) Pyruvate + Thiamin diphosphate => 2-(alpha-Hydroxyethyl)thiamine diphosphate. Pyruvate + Thiamin diphosphate <=> 2-(alpha-Hydroxyethyl)thiamine diphosphate + CO2 (R00014, EC 1.2.4.1). Catalysed by pyruvate dehydrogenase E1 component: aceE (VC184_05935).
2) 2-(alpha-Hydroxyethyl)thiamine diphosphate + Enzyme N6-(lipoyl)lysine <=> [Dihydrolipoyllysine-residue acetyltransferase] S-acetyldihydrolipoyllysine + Thiamin diphosphate (R03270, EC 1.2.4.1). Catalysed by pyruvate dehydrogenase E1 component: aceE.
3) [Dihydrolipoyllysine-residue acetyltransferase] S-acetyldihydrolipoyllysine <=> Acetyl-CoA + Enzyme N6-(dihydrolipoyl)lysine. Acetyl-CoA + Enzyme N6-(dihydrolipoyl)lysine <=> CoA + [Dihydrolipoyllysine-residue acetyltransferase] S-acetyldihydrolipoyllysine (R02569, EC 2.3.1.12). Catalysed by pyruvate dehydrogenase E2 component (dihydrolipoyllysine-residue acetyltransferase): sucB (VC184_06030).
Alternative to steps 1-3: Pyruvate => Acetyl-CoA. Pyruvate + CoA + NAD+ <=> Acetyl-CoA + CO2 + NADH + H+ (R00209, EC 1.2.1.104). Catalysed by pyruvate dehydrogenase E1 component: aceE; dihydrolipoyl dehydrogenase: lpdA; pyruvate dehydrogenase E2 component (dihydrolipoyllysine-residue acetyltransferase): sucB.
4) Enzyme N6-(dihydrolipoyl)lysine <=> Enzyme N6-(lipoyl)lysine. Reaction R07618 (lpdA), as in step 3 of module M00011.

Further reactions
Oxaloacetate => Phosphoenolpyruvate. GTP + Oxaloacetate <=> GDP + Phosphoenolpyruvate + CO2 (R00431, EC 4.1.1.32). Catalysed by phosphoenolpyruvate carboxykinase (GTP): VC184_12500.
Oxaloacetate => Phosphoenolpyruvate. ITP + Oxaloacetate <=> IDP + Phosphoenolpyruvate + CO2 (R00726, EC 4.1.1.32). Catalysed by phosphoenolpyruvate carboxykinase (GTP): VC184_12500.
Pyruvate => Oxaloacetate. ATP + Pyruvate + HCO3- <=> ADP + Orthophosphate + Oxaloacetate (R00344, EC 6.4.1.1). Catalysed by pyruvate carboxylase: VC184_05305.

Modules complete in this genome
Citrate cycle, first carbon oxidation, oxaloacetate => 2-oxoglutarate (M00010)
Citrate cycle, second carbon oxidation, 2-oxoglutarate => oxaloacetate (M00011)
Gluconeogenesis, oxaloacetate => fructose-6P (M00003)
Pyruvate oxidation, pyruvate => acetyl-CoA (M00307)
Methylcitrate cycle (M00982)
